Organism: Psychrobacter immobilis. Proteins placed by automatic annotation (unreviewed entries).

Sub-pathway: AMP from ADP
Step 1 of 1: adenylate kinase (EC 2.7.4.3). Genes: adk (C8D84_101118, A0A2V2A5N6)
  AMP + ATP = 2 ADP [RHEA:12973]

Pathway: AMP biosynthesis via salvage pathway (purine metabolism) in Psychrobacter immobilis.
